Phytohormone action > brassinosteroid > biosynthesis > steroid 22-alpha-hydroxylase (DWF4)
Brassica napus, MapMan bin assignment (PLAZA 5.0)

Identifier: 11.3.1.1
Parent bin: Phytohormone action > brassinosteroid > biosynthesis

Genes assigned to this bin (4):
- A01p24000
- A09p43690
- C01p29630
- C08p25740
